# Two-component system - Caproicibacterium argilliputei
KEGG pathway carl02020
Organism: Caproicibacterium argilliputei (Prokaryotes > Bacteria > Clostridia > Caproicibacterium)
Projected from a reference pathway through KEGG orthologs, so not all of it need apply to this organism.
Only part of this genome's gene assignments is listed here.
Class: Environmental Information Processing > Signal transduction

Interactions and regulation (reference wiring, genes placed by orthology)
* Key: -> activation, -| inhibition, => induced expression, =| repressed expression, --- binding, -+- dissociation, ..> indirect effect, -/- lost interaction, ... state change.
* Orthophosphate is linked to PXC00_05200 [phoR] (relation type not given)
* the complex of PXC00_08660 [cheA] + PXC00_10415 [mcp] -> PXC00_08675 [cheB] (phosphorylation)
* PXC00_08675 [cheB] -| PXC00_10415 [mcp] (demethylation)
* PXC00_08670 [cheR] -> PXC00_10415 [mcp] (methylation)
* PXC00_01910 [wspR] is linked to 3',5'-Cyclic diGMP (relation type not given)

Genes
* PXC00_02450: NADP-dependent malic enzyme [K00027; EC 1.1.1.38]
* PXC00_08670: protein-glutamate O-methyltransferase CheR [K00575; EC 2.1.1.80]
* PXC00_04665: acetyl-CoA C-acetyltransferase [K00626; EC 2.3.1.9]
* PXC00_10045: glutamine synthetase family protein [K01915; EC 6.3.1.2]
* PXC00_10075: glutamine synthetase III [K01915; EC 6.3.1.2]
* PXC00_10330: glutamine synthetase III [K01915; EC 6.3.1.2]
* PXC00_07620: CpaF\/VirB11 family protein [K02283; EC 7.4.2.8]
* PXC00_13145: CpaF\/VirB11 family protein [K02283; EC 7.4.2.8]
* dnaA (PXC00_00005): chromosomal replication initiator protein [K02313]
* PXC00_04300: MotA/TolQ/ExbB proton channel family protein [K02556]
* rpoN (PXC00_00910): RNA polymerase sigma-54 factor [K03092]
* PXC00_10415: methyl-accepting chemotaxis protein [K03406]
* PXC00_08660: chemotaxis protein CheA [K03407; EC 2.7.13.3]
* PXC00_08675: chemotaxis response regulator protein-glutamate methylesterase [K03412; EC 3.1.1.61, 3.5.1.44]
* PXC00_12690: trypsin-like peptidase domain-containing protein [K04771; EC 3.4.21.107]
* PXC00_13375: trypsin-like peptidase domain-containing protein [K04771; EC 3.4.21.107]
* PXC00_00740: M15 family metallopeptidase [K07260; EC 3.4.17.14]
* PXC00_08165: M15 family metallopeptidase [K07260; EC 3.4.17.14]
* PXC00_08645: M15 family metallopeptidase [K07260; EC 3.4.17.14]
* PXC00_05200: ATP-binding protein [K07636; EC 2.7.13.3]
* spo0A (PXC00_06710): two-component system, response regulator, stage 0 sporulation protein A [K07699]
* PXC00_00890: sensor histidine kinase [K07718; EC 2.7.13.3]
* PXC00_01065: sensor histidine kinase [K07718; EC 2.7.13.3]
* PXC00_02555: sensor histidine kinase [K07718; EC 2.7.13.3]
* PXC00_02875: sensor histidine kinase [K07718; EC 2.7.13.3]
* PXC00_04840: sensor histidine kinase [K07718; EC 2.7.13.3]
* PXC00_01910: GGDEF domain-containing protein [K11444; EC 2.7.7.65]
* PXC00_10880: sensor histidine kinase [K19081; EC 2.7.13.3]
